Pathway: Biotin metabolism - Simiaoa sunii
KEGG pathway ssun00780
Organism: Simiaoa sunii (Prokaryotes > Bacteria > Clostridia > Simiaoa)
Derived from the reference map by orthology, which does not show that the pathway is active here.
Class: Metabolism > Metabolism of cofactors and vitamins

Pimeloyl-ACP biosynthesis, BioC-BioH pathway, malonyl-ACP => pimeloyl-ACP (module M00572, partly present):
(1) Malonyl-[acyl-carrier protein] => Malonyl-[acp] methyl ester. Reaction R09543. No gene is listed for this step.
(2) Malonyl-[acp] methyl ester => 3-Ketoglutaryl-[acp] methyl ester. Malonyl-[acp] methyl ester + Malonyl-[acyl-carrier protein] <=> 3-Ketoglutaryl-[acp] methyl ester + CO2 + Acyl-carrier protein (R10115, EC 2.3.1.179). Catalysed by 3-oxoacyl-[acyl-carrier-protein] synthase II: fabF (H9Q77_15030).
(3) 3-Ketoglutaryl-[acp] methyl ester => 3-Hydroxyglutaryl-[acp] methyl ester. 3-Ketoglutaryl-[acp] methyl ester + NADPH + H+ <=> 3-Hydroxyglutaryl-[acp] methyl ester + NADP+ (R10116, EC 1.1.1.100). Catalysed by 3-oxoacyl-[acyl-carrier protein] reductase: H9Q77_11655, fabG (H9Q77_15035).
(4) 3-Hydroxyglutaryl-[acp] methyl ester => Enoylglutaryl-[acp] methyl ester. 3-Hydroxyglutaryl-[acp] methyl ester <=> Enoylglutaryl-[acp] methyl ester + H2O (R10117, EC 4.2.1.59). Catalysed by 3-hydroxyacyl-[acyl-carrier-protein] dehydratase: fabZ (H9Q77_15025).
(5) Enoylglutaryl-[acp] methyl ester => Glutaryl-[acp] methyl ester. Reaction R10118. No gene is listed for this step.
(6) Glutaryl-[acp] methyl ester => 3-Ketopimeloyl-[acp] methyl ester. Glutaryl-[acp] methyl ester + Malonyl-[acyl-carrier protein] <=> 3-Ketopimeloyl-[acp] methyl ester + CO2 + Acyl-carrier protein (R10119, EC 2.3.1.179). Catalysed by 3-oxoacyl-[acyl-carrier-protein] synthase II: fabF.
(7) 3-Ketopimeloyl-[acp] methyl ester => 3-Hydroxypimeloyl-[acp] methyl ester. 3-Ketopimeloyl-[acp] methyl ester + NADPH + H+ <=> 3-Hydroxypimeloyl-[acp] methyl ester + NADP+ (R10120, EC 1.1.1.100). Catalysed by 3-oxoacyl-[acyl-carrier protein] reductase: H9Q77_11655, fabG.
(8) 3-Hydroxypimeloyl-[acp] methyl ester => Enoylpimeloyl-[acp] methyl ester. 3-Hydroxypimeloyl-[acp] methyl ester <=> Enoylpimeloyl-[acp] methyl ester + H2O (R10121, EC 4.2.1.59). Catalysed by 3-hydroxyacyl-[acyl-carrier-protein] dehydratase: fabZ.
(9) Enoylpimeloyl-[acp] methyl ester => Pimeloyl-[acyl-carrier protein] methyl ester. Reaction R10122. No gene is listed for this step.
(10) Pimeloyl-[acyl-carrier protein] methyl ester => Pimeloyl-[acyl-carrier protein]. Reaction R09725. No gene is listed for this step.

Further reactions:
  Biotin => Biotinyl-5'-AMP. ATP + Biotin <=> Diphosphate + Biotinyl-5'-AMP (R01074, EC 6.3.4.15). Catalysed by BirA family transcriptional regulator, biotin operon repressor / biotin---[acetyl-CoA-carboxylase] ligase: H9Q77_02400, H9Q77_13375.
  Biotinyl-5'-AMP => Holo-[carboxylase]. Biotinyl-5'-AMP + Apo-[carboxylase] <=> AMP + Holo-[carboxylase] (R05145, EC 6.3.4.15). Catalysed by BirA family transcriptional regulator, biotin operon repressor / biotin---[acetyl-CoA-carboxylase] ligase: H9Q77_02400, H9Q77_13375.
